Organism: Clathrospora elynae. Proteins placed by automatic annotation (unreviewed entries).

Sub-pathway: D-glyceraldehyde 3-phosphate and glycerone phosphate from D-glucose
Step 1 of 4: hexokinase (EC 2.7.1.1). Genes: EJ02DRAFT_351330 (A0A6A5SIE1)
  a D-hexose + ATP = a D-hexose 6-phosphate + ADP + H(+) [RHEA:22740]
  D-fructose + ATP = D-fructose 6-phosphate + ADP + H(+) [RHEA:16125]
Step 2 of 4: glucose-6-phosphate isomerase (EC 5.3.1.9). Genes: pgi (EJ02DRAFT_65872, A0A6A5SYH9)
  alpha-D-glucose 6-phosphate = beta-D-fructose 6-phosphate [RHEA:11816]
Step 3 of 4: 6-phosphofructokinase (EC 2.7.1.11). Genes: EJ02DRAFT_391298 (A0A6A5T5Q2)
  beta-D-fructose 6-phosphate + ATP = beta-D-fructose 1,6-bisphosphate + ADP + H(+) [RHEA:16109]
Step 4 of 4: fructose-bisphosphate aldolase (EC 4.1.2.13). Genes: EJ02DRAFT_460841 (A0A6A5S5K7), EJ02DRAFT_459461 (A0A6A5SGL2), EJ02DRAFT_324241 (A0A6A5T6L7)
  beta-D-fructose 1,6-bisphosphate = D-glyceraldehyde 3-phosphate + dihydroxyacetone phosphate [RHEA:14729]

Sub-pathway: D-glyceraldehyde 3-phosphate from glycerone phosphate
Step 1 of 1: triose-phosphate isomerase (EC 5.3.1.1). Genes: EJ02DRAFT_443093 (A0A6A5SV51), EJ02DRAFT_450222 (A0A6A5T2R0)
  D-glyceraldehyde 3-phosphate = dihydroxyacetone phosphate [RHEA:18585]

Sub-pathway: pyruvate from D-glyceraldehyde 3-phosphate
Step 1 of 5: glyceraldehyde-3-phosphate dehydrogenase (phosphorylating) (EC 1.2.1.12); glyceraldehyde-3-phosphate dehydrogenase (NAD(P)(+)) (phosphorylating) (EC 1.2.1.59). Genes: EJ02DRAFT_458081 (A0A6A5SEN7)
  D-glyceraldehyde 3-phosphate + phosphate + NAD(+) = (2R)-3-phospho-glyceroyl phosphate + NADH + H(+) [RHEA:10300]
Step 3 of 5: phosphoglycerate mutase (2,3-diphosphoglycerate-dependent) (EC 5.4.2.11); phosphoglycerate mutase (2,3-diphosphoglycerate-independent) (EC 5.4.2.12). Genes: EJ02DRAFT_218326 (A0A6A5T3I2)
  (2R)-2-phosphoglycerate = (2R)-3-phosphoglycerate [RHEA:15901]
Step 4 of 5: phosphopyruvate hydratase (EC 4.2.1.11). Genes: EJ02DRAFT_443352 (A0A6A5SUU2)
  (2R)-2-phosphoglycerate = phosphoenolpyruvate + H2O [RHEA:10164]
Step 5 of 5: pyruvate kinase (EC 2.7.1.40). Genes: EJ02DRAFT_422972 (A0A6A5SLP7)
  pyruvate + ATP = phosphoenolpyruvate + ADP + H(+) [RHEA:18157]

Not placed at a step:
Other members. Genes: EJ02DRAFT_438518 (A0A6A5S9K6), EJ02DRAFT_455819 (A0A6A5SJ32), EJ02DRAFT_507709 (A0A6A5T6V2)

Pathway: glycolysis (carbohydrate degradation) in Clathrospora elynae.
